Organism: Chitinophaga japonensis. Proteins placed by automatic annotation (unreviewed entries).

Sub-pathway: protoheme from protoporphyrin-IX
Step 1 of 1: protoporphyrin ferrochelatase (EC 4.98.1.1); coproporphyrin ferrochelatase (EC 4.99.1.9). Genes: hemH (LX66_5360, A0A562SLN7)
  heme b + 2 H(+) = protoporphyrin IX + Fe(2+) [RHEA:22584]
  Fe-coproporphyrin III + 2 H(+) = coproporphyrin III + Fe(2+) [RHEA:49572]

Not placed at a step:
Member: coproporphyrinogen III oxidase (coproporphyrin-forming) (EC 1.3.3.15). Genes: LX66_5359 (A0A562SLE3)
  coproporphyrinogen III + 3 O2 = coproporphyrin III + 3 H2O2 [RHEA:43436]

Pathway: protoheme biosynthesis (porphyrin-containing compound metabolism) in Chitinophaga japonensis.
